Organism: Helianthus annuus
Source: MapMan bin assignment (PLAZA 5.0)

Genes assigned to this bin (3):
- HanXRQChr05g0159101
- HanXRQChr05g0159391
- HanXRQChr05g0159091

MapMan bin: Cell cycle organisation > organellar DNA replication > DNA polymerase (POP)
Identifier: 13.5.1
Parent bin: Cell cycle organisation > organellar DNA replication
